A KEGG organism pathway
Organism: Rivularia sp. PCC 7116 (Prokaryotes > Bacteria > Cyanobacteriota > Rivularia)
Derived from the reference map by orthology, which does not show that the pathway is active here.

## Genes
  Riv7116_3656: allophycocyanin alpha subunit apoprotein [K02092]
  Riv7116_5091: Phycobilisome protein [K02092]
  Riv7116_3655: allophycocyanin beta subunit apoprotein [K02093]
  Riv7116_3654: phycobilisome core linker protein [K02094]
  Riv7116_0576: allophycocyanin alpha-B subunit apoprotein [K02095]
  Riv7116_3657: phycobilisome core-membrane linker protein [K02096]
  Riv7116_3282: allophycocyanin beta-18 subunit apoprotein [K02097]
  Riv7116_3564: phycocyanin, alpha subunit [K02284]
  Riv7116_3565: phycocyanin, beta subunit [K02285]
  Riv7116_3563: Phycobilisome Linker polypeptide/CpcD/allophycocyanin linker domain protein [K02286]
  Riv7116_3562: CpcD/allophycocyanin linker domain protein [K02287]
  Riv7116_3561: PBS lyase HEAT-like repeat protein [K02288; EC 4.4.1.32]
  Riv7116_3560: PBS lyase HEAT-like repeat protein [K02289; EC 4.4.1.32]
  Riv7116_3557: Phycobilisome Linker polypeptide [K02290]
  Riv7116_3558: ADP-glucose pyrophosphorylase [K02290]
  Riv7116_3559: Phycobilisome Linker polypeptide [K02290]
  Riv7116_3747: Phycobilisome Linker polypeptide [K02290]
  Riv7116_3569: Phycobilisome protein [K02628]
  Riv7116_3570: Phycobilisome protein [K02629]
  Riv7116_3568: Phycobilisome Linker polypeptide/CpcD/allophycocyanin linker domain protein [K02630]
  Riv7116_3566: PBS lyase HEAT-like repeat protein [K02632; EC 4.4.1.31]

The pathway described above: Photosynthesis - antenna proteins - Rivularia sp. PCC 7116
KEGG pathway riv00196
Class: Metabolism > Energy metabolism
